sporopollenin precursors biosynthesis

Organism: Anacardium occidentale
Source: CashewCyc enzyme list, placed on PMN pathways by enzyme name (computationally predicted pathway/genome database)

Identifier: PWY-6733
Synonyms: sporopollenin monomer biosynthesis
Pathway class: Metabolic Clusters; Plant Cell Structures
Evidence in the reference record: experimental
References: PMID 21193572

Summary (from the reference record of this pathway):
Sporopollenin is a complex polymer that constitutes the outer (exine) layer of spores and pollen wall. The sporopollenin polymer confers on the exine physical strength, chemical inertness and elasticity. The chemical composition of sporopollenin remains poorly characterized due to its extreme resistance to chemical and biological degradations. However limited data indicates the presence of aliphatic polyhydroxy compounds and phenolic hydroxyl groups [PMID 14713155]. Several genes and their encoded enzymes involved in sporopollenin biosynthesis have been identified in the recent years [PMID 21193572, 19700560, 21193570, 17496121, 19218397]. The genetic and biochemical data further suggest that sporopollenin components include hydroxylated fatty acids and their derived tetraketide α-pyrones. The sporopollenin components are presumably coupled with ester and ether linkages. Nonetheless, the exact chemical nature of the sporopollenin polymer and its components still remains to be elucidated. For example, although in vitro enzyme characterization supports the presence of tetraketide α-pyrones but their occurrence in Arabidopsis has not been reported. CYP704B1, CYP703A2, ACOS5, PKSA, PKSB, TKPR1 and TKPR2 are tightly co-expressed.

Reaction steps:
1. lauroyl-CoA + H2O => H+ + laurate + coenzyme A (EC 3.1.2.2; RXN-9627)
   no enzyme is linked to this step in the database
2. laurate + NADPH + dioxygen + H+ => 7-hydroxylaurate + NADP+ + H2O (EC 1.14.13.206; RXN-12186)
   no enzyme is linked to this step in the database
3. coenzyme A + 7-hydroxylaurate + ATP => 7-hydroxylauroyl-CoA + diphosphate + AMP (EC 6.2.1.3; RXN-12184)
   no enzyme is linked to this step in the database
4. 7-hydroxylauroyl-CoA + 3 malonyl-CoA + 2 H+ => 2-(8-hydroxy-2-oxotridecyl)-6-oxopyran-4-olate + 3 CO2 + 4 coenzyme A (RXN-16407)
   enzyme: tetraketide alpha-pyrone synthase, encoded by Anaoc.0003s1378, Anaoc.0002s2222, Anaoc.0011s0528
5. 2-(8-hydroxy-2-oxotridecyl)-6-oxopyran-4-olate + NADPH + H+ => 2-(2,8-dihydroxytridecyl)-6-oxopyran-4-olate + NADP+ (EC 1.1.1; RXN-16406)
   enzyme: tetraketide alpha-pyrone reductase, encoded by Anaoc.0003s1200, Anaoc.0002s0585, Anaoc.0011s0270
6. 7-hydroxylauroyl-CoA + 2 NADPH + 2 H+ => dodecane-1,7-diol + coenzyme A + 2 NADP+ (EC 1.2.1.84; RXN-16408)
   no enzyme is linked to this step in the database
   follows step 3
7. stearoyl-CoA + H2O => H+ + stearate + coenzyme A (EC 3.1.2.2; RXN-9624)
   no enzyme is linked to this step in the database
8. stearate + dioxygen + a reduced [NADPH-hemoprotein reductase] => 18-hydroxystearate + an oxidized [NADPH-hemoprotein reductase] + H2O (EC 1.14.14.80; RXN-16399)
   no enzyme is linked to this step in the database
9. 18-hydroxystearate + coenzyme A + ATP => 18-hydroxystearoyl-CoA + diphosphate + AMP (EC 6.2.1.3; RXN-16401)
   no enzyme is linked to this step in the database
10. 18-hydroxystearoyl-CoA + 2 NADPH + 2 H+ => 1,18-octadecane-diol + coenzyme A + 2 NADP+ (EC 1.2.1.84; RXN-16405)
   no enzyme is linked to this step in the database
11. oleoyl-CoA + H2O => H+ + oleate + coenzyme A (EC 3.1.2.2; RXN-9666)
   no enzyme is linked to this step in the database
12. oleate + dioxygen + a reduced [NADPH-hemoprotein reductase] => 18-hydroxyoleate + an oxidized [NADPH-hemoprotein reductase] + H2O (EC 1.14.14.80; RXN-16400)
   no enzyme is linked to this step in the database
13. 18-hydroxyoleate + coenzyme A + ATP => 18-hydroxyoleoyl-CoA + diphosphate + AMP (EC 6.2.1.3; RXN-16402)
   no enzyme is linked to this step in the database
14. 18-hydroxyoleoyl-CoA + 2 NADPH + 2 H+ => (9Z)-octadec-9-ene-1,18-diol + coenzyme A + 2 NADP+ (EC 1.2.1.84; RXN-16404)
   no enzyme is linked to this step in the database
15. palmitoyl-CoA + H2O => H+ + palmitate + coenzyme A (EC 3.1.2.2; PALMITOYL-COA-HYDROLASE-RXN)
   enzyme: palmitoyl-CoA thioesterase, encoded by Anaoc.0014s0221, Anaoc.0092s0001, Anaoc.0105s0008, Anaoc.0002s2024, Anaoc.0006s1836, Anaoc.0011s0862, Anaoc.0637s0006
16. palmitate + dioxygen + a reduced [NADPH-hemoprotein reductase] => 16-hydroxypalmitate + an oxidized [NADPH-hemoprotein reductase] + H2O (EC 1.14.14.80; RXN-16398)
   no enzyme is linked to this step in the database
17. 16-hydroxypalmitate + coenzyme A + ATP => 16-hydroxypalmitoyl-CoA + diphosphate + AMP (EC 6.2.1.3; RXN-16389)
   no enzyme is linked to this step in the database
18. 16-hydroxypalmitoyl-CoA + 2 NADPH + 2 H+ => 1,16-hexadecane-diol + coenzyme A + 2 NADP+ (EC 1.2.1.84; RXN-16403)
   no enzyme is linked to this step in the database

Genes (13): Anaoc.0003s1378, Anaoc.0002s2222, Anaoc.0011s0528, Anaoc.0003s1200, Anaoc.0002s0585, Anaoc.0011s0270, Anaoc.0014s0221, Anaoc.0092s0001, Anaoc.0105s0008, Anaoc.0002s2024, Anaoc.0006s1836, Anaoc.0011s0862, Anaoc.0637s0006
